Coenzyme A biosynthesis in Mycoplasmopsis pullorum

Class: Cofactor biosynthesis. Proteins placed by automatic annotation (unreviewed entries).

Sub-pathway: CoA from (R)-pantothenate
Step 1 of 5: pantothenate kinase (EC 2.7.1.33). Genes: BLA55_01330 (A0A1L4FRS8)
  (R)-pantothenate + ATP = (R)-4'-phosphopantothenate + ADP + H(+) [RHEA:16373]
Step 3 of 5: phosphopantothenoylcysteine decarboxylase (EC 4.1.1.36); phosphopantothenate--cysteine ligase (CTP) (EC 6.3.2.5). Genes: BLA55_01325 (A0A1L4FRT9)
  N-[(R)-4-phosphopantothenoyl]-L-cysteine + H(+) = (R)-4'-phosphopantetheine + CO2 [RHEA:16793]
  (R)-4'-phosphopantothenate + L-cysteine + CTP = N-[(R)-4-phosphopantothenoyl]-L-cysteine + CMP + diphosphate + H(+) [RHEA:19397]
Step 4 of 5: pantetheine-phosphate adenylyltransferase (EC 2.7.7.3). Genes: coaD (BLA55_02340, A0A1L4FSA3)
  (R)-4'-phosphopantetheine + ATP + H(+) = 3'-dephospho-CoA + diphosphate [RHEA:19801]
